Organism: Rattus norvegicus

Inferred computationally, by protein orthology, from the curated human pathway; names of forms and residue numbers follow that pathway's proteins.

Steps, following the curated links (steps without a link are placed after those that make their inputs):

Step 1. CREBBP acetylates HINT1 dimer
HINT1 dimer + 4 Ac-CoA → Ac-K21, K30 HINT1 dimer + 4 CoA
Takes place in: nucleoplasm
Catalysed by: CREBBP, protein-lysine-acetyltransferase activity (EC 2.3.1.48)
Where:
  HINT1 dimer = complex of 2 HINT1
  Ac-CoA = acetyl-CoA(4-)
  Ac-K21, K30 HINT1 dimer = complex of 2 Ac-K21,K30 HINT1 (Hint1)
  Ac-K21,K30 HINT1 (Hint1): with N6-acetyl-L-lysine at 21, N6-acetyl-L-lysine at 30
  CoA = coenzyme A(4-)
PMID: 19608861, 16014379, 31123060, 22647378, 32636443, 14975237, 28394346, 10567402
Followed by: step 2

Step 2. SIRT1 deacetylates HINT1 dimer
Ac-K21, K30 HINT1 dimer + 4 NAD + 4 H2O → 4 2'-O-acetyl-ADP-ribose + HINT1 dimer + 4 NAM
Takes place in: nucleoplasm
Catalysed by: SIRT1, protein lysine deacetylase activity (EC 2.3.1.286)
Where:
  2'-O-acetyl-ADP-ribose = 2''-O-acetyl-ADP-D-ribose(2-)
  NAM = nicotinamide
PMID: 19608861, 22647378, 32636443, 14975237, 28394346, 10567402
Followed by: step 3, step 1

Step 3. HINT1 binds MITF-M
HINT1 dimer + Mitf → MITF-M:HINT1 dimer
Takes place in: nucleoplasm
Positive regulators: SIRT1
Inhibitors (-): CREBBP
Where:
  MITF-M:HINT1 dimer = complex of HINT1 dimer, Mitf
PMID: 32636443
Followed by: step 6

Step 4. MAPK-dependent phosphorylation of KARS
aminoacyl-tRNA synthetase multienzyme complex + 2 ATP → KARS-depleted MSC + p-S207 KARS homodimer + ADP
Takes place in: cytosol
Catalysed by: p-ERK dimer, MAP kinase activity (EC 2.7.11.24)
Positive regulators: p-7Y-KIT:sSCF dimer:p-7Y-KIT [plasma membrane]
Where:
  aminoacyl-tRNA synthetase multienzyme complex = complex of Iars1, AIMP1(1-312) homologue A0A8I6A263, Eprs1, AIMP2, QARS (Qars1), Lars1, Mars1, RARS (Rars1), DARS homodimer, B2RYN3, KARS homodimer
  DARS homodimer = complex of 2 DARS (Dars1)
  KARS homodimer = complex of 2 KARS (Kars1)
  KARS-depleted MSC = complex of Iars1, AIMP1(1-312) homologue A0A8I6A263, Eprs1, AIMP2, QARS (Qars1), Lars1, Mars1, RARS (Rars1), DARS homodimer, B2RYN3
  p-S207 KARS homodimer = complex of 2 p-S207 KARS (Kars1)
  p-S207 KARS (Kars1): with O-phospho-L-serine at 207
  p-ERK dimer = any of p-T202, Y204 MAPK3 dimer, p-T185,Y187 MAPK1 dimer
  p-T202, Y204 MAPK3 dimer = complex of 2 p-T202,Y204-MAPK3 (Mapk3)
  p-T202,Y204-MAPK3 (Mapk3): with O-phospho-L-threonine at 202, O4'-phospho-L-tyrosine at 204
  p-T185,Y187 MAPK1 dimer = complex of 2 p-T185,Y187-MAPK1 (Mapk1)
  p-T185,Y187-MAPK1 (Mapk1): with O-phospho-L-threonine at 185, O4'-phospho-L-tyrosine at 187
  p-7Y-KIT:sSCF dimer:p-7Y-KIT = complex of 2 p-7Y-KIT (Kit), sSCF dimer
  p-7Y-KIT (Kit): with O4'-phospho-L-tyrosine at 568, O4'-phospho-L-tyrosine at 570, O4'-phospho-L-tyrosine at 703, O4'-phospho-L-tyrosine at 721, O4'-phospho-L-tyrosine at 730, O4'-phospho-L-tyrosine at 823, O4'-phospho-L-tyrosine at 936
  sSCF dimer = complex of 2 Kitlg(26-190)
PMID: 31123060, 18644867, 14975237, 5338216, 5572099, 10567402, 19524539, 23159739
Followed by: step 5

Step 5. p-S207 KARS1 dimer translocates to the nucleus
p-S207 KARS homodimer [cytosol] → p-S207 KARS dimer [nucleoplasm]
Where:
  p-S207 KARS dimer = complex of 2 p-S207 KARS (Kars1)
PMID: 19524539, 23159739
Followed by: step 6

Step 6. p-S207 KARS1 dimer binds MITF-M:HINT1 dimer
p-S207 KARS dimer + MITF-M:HINT1 dimer → MITF-M:HINT1:p-S207 KARS dimer
Takes place in: nucleoplasm
Where:
  MITF-M:HINT1:p-S207 KARS dimer = complex of p-S207 KARS dimer, HINT1 dimer, Mitf
PMID: 22647378, 31123060, 18644867, 14975237, 19524539, 23159739
Followed by: step 7

Step 7. p-S207 KARS1 dimer synthesizes A(5')p4(5')A
2 ATP + H+ → PPi + A(5')p4(5')A
Takes place in: nucleoplasm
Catalysed by: MITF-M:HINT1:p-S207 KARS dimer, ATP:ATP adenylyltransferase activity (active unit: p-S207 KARS dimer)
Where:
  A(5')p4(5')A = P(1),P(4)-bis(5'-adenosyl) tetraphosphate(4-)
PMID: 31123060, 18644867, 14975237, 5338216, 23159739, 19524539
Followed by: step 8

Step 8. p-S207 KARS displaces HINT1
MITF-M:HINT1:p-S207 KARS dimer + A(5')p4(5')A → HINT1 dimer:A(5')p4(5')A + MITF-M:p-S207 KARS dimer
Takes place in: nucleoplasm
Where:
  HINT1 dimer:A(5')p4(5')A = complex of HINT1 dimer, A(5')p4(5')A
  MITF-M:p-S207 KARS dimer = complex of p-S207 KARS dimer, Mitf
PMID: 22647378, 31123060, 18644867, 14975237, 19524539, 23159739

Step 9. MAPK1-dependent phosphorylation of MITF-M
ATP + Mitf → phospho-Mitf(1-526) {O-phospho-L-serine at 73} + ADP
Takes place in: nucleoplasm
Catalysed by: p-T185,Y187 MAPK1 dimer [cytosol], protein serine/threonine kinase activity (EC 2.7.11.-)
Positive regulators: p-7Y-KIT:sSCF dimer:p-7Y-KIT [plasma membrane]
PMID: 9660747, 10673502, 9223672, 9199364, 8695840, 19002157, 22637532, 30150413, 11076759, 10694430, 9655813, 18786412, 9440696, 31123060, 1698554, 2458842, 7536655, 2457811, 11401406
Followed by: step 10

Step 10. GSK3B phosphorylates p-S73 MITF-M at residue S69
ATP + phospho-Mitf(1-526) {O-phospho-L-serine at 73} → phospho-Mitf(1-526) {O-phospho-L-serine at 73, O-phospho-L-serine at 69} + ADP
Takes place in: nucleoplasm
Catalysed by: GSK3B, protein serine/threonine kinase activity (EC 2.7.11.-)
PMID: 9440696, 31123060, 10673502, 30150413
Followed by: step 11

Step 11. XPO1 binds p-S69,73 MITF-M
XPO1 + phospho-Mitf(1-526) {O-phospho-L-serine at 73, O-phospho-L-serine at 69} → p-S69,73 MITF-M:XPO1
Takes place in: nucleoplasm
Where:
  p-S69,73 MITF-M:XPO1 = complex of XPO1, phospho-Mitf(1-526) {O-phospho-L-serine at 73, O-phospho-L-serine at 69}
PMID: 31123060, 30150413, 25803486
Followed by: step 12

Step 12. XPO1-dependent export of p-S69,S73 MITF-M
p-S69,73 MITF-M:XPO1 [nucleoplasm] → phospho-Mitf(1-526) {O-phospho-L-serine at 73, O-phospho-L-serine at 69} [cytosol] + XPO1 [cytosol]
PMID: 30150413, 25803486

Step 13. RPS6KA1-dependent phosphorylation of MITF-M
ATP + Mitf → phospho-Mitf(1-526) {O-phospho-L-serine at 409} + ADP
Takes place in: nucleoplasm
Catalysed by: p-4S,T359,T573-RPS6KA1 (Rps6ka1), protein serine/threonine kinase activity (EC 2.7.11.-)
Positive regulators: p-7Y-KIT:sSCF dimer:p-7Y-KIT [plasma membrane]
Where:
  p-4S,T359,T573-RPS6KA1 (Rps6ka1): with O-phospho-L-serine at 221, O-phospho-L-serine at 363, O-phospho-L-serine at 380, O-phospho-L-serine at 732, O-phospho-L-threonine at 359, O-phospho-L-threonine at 573
PMID: 9660747, 10673502, 9199364, 8695840, 19002157, 22637532, 11076759, 9655813, 18786412, 9440696, 31123060, 7536655, 25605940, 27702651, 11401406
Followed by: step 14

Step 14. GSK3B phosphorylates p-S409 MITF-M at S397, S401 and S405
phospho-Mitf(1-526) {O-phospho-L-serine at 409} + 3 ATP → phospho-Mitf(1-419) {O-phospho-L-serine at 397, O-phospho-L-serine at 401, O-phospho-L-serine at 405, O-phospho-L-serine at 409} + 3 ADP
Takes place in: nucleoplasm
Catalysed by: GSK3B, protein serine/threonine kinase activity (EC 2.7.11.-)
PMID: 31123060, 10673502, 25605940, 30150413

Step 15. MARK3 phosphorylates MITF-M on S173
2 ATP + Mitf → phospho-Mitf(1-419) {O-phospho-L-serine at 173} + ADP
Takes place in: cytosol
Catalysed by: MARK3, protein serine/threonine kinase activity (EC 2.7.11.-)
Inhibitors (-): RANKL trimer [plasma membrane] | CSF1 dimer [extracellular region]
Where:
  RANKL trimer = complex of 3 Tnfsf11(1-317)
  CSF1 dimer = complex of 2 CSF1
PMID: 12748652, 16822840

Step 16. UBE2I sumoylates MITF-M
2 SUMO1:C93-UBE2I + Mitf → monoSUMO1-K182,318 MITF-M + 2 UBE2I
Takes place in: nucleoplasm
Catalysed by: SUMO1:C93-UBE2I, SUMO transferase activity (active unit: UBE2I)
Where:
  SUMO1:C93-UBE2I = complex of SUMO1-C93-UBE2I, UBE2I-G97-SUMO1
  SUMO1-C93-UBE2I: with S-(glycyl)-L-cysteine (Cys-Gly) at 93
  UBE2I-G97-SUMO1: with S-(glycyl)-L-cysteine (Cys-Gly) at 97
  monoSUMO1-K182,318 MITF-M: with sumoylated lysine at 182, sumoylated lysine at 318
PMID: 16029420, 15507434
Follows, from another pathway: Transfer of SUMO1 from E1 to UBE2I (UBC9)

Step 17. AKT3 phosphorylates TBX3
TBX3 + ATP → phospho-Tbx3 + ADP
Takes place in: nucleoplasm
Catalysed by: Phospho-Akt3, protein serine/threonine kinase activity (EC 2.7.11.-)
Where:
  phospho-Tbx3: with O-phospho-L-serine at 742
  Phospho-Akt3: with O-phospho-L-threonine at 305, O-phospho-L-serine at 472
PMID: 21779450, 18829543, 24098938, 33744299, 11323412, 25595898, 21496114

Step 18. MAPK1 phosphorylates SOX10
2 ATP + Sox10 → phospho-Sox10 + 2 ADP
Takes place in: nucleoplasm
Catalysed by: p-T185,Y187 MAPK1 dimer [cytosol], protein serine/threonine kinase activity (EC 2.7.11.-)
Where:
  phospho-Sox10: with O-phospho-L-threonine at 240, O-phospho-L-threonine at 244
PMID: 29295999, 31399133

Step 19. MITF-M binds CREBBP,EP300
Mitf + CBP/p300 → MITF-M:CREBBP,EP300
Takes place in: nucleoplasm
Where:
  CBP/p300 = any of CREBBP, EP300
  MITF-M:CREBBP,EP300 = complex of Mitf, CBP/p300
PMID: 37752231, 9660747, 37353163, 10673502, 9223672

Participating genes (31): A0A8I6A263, Aimp2, Akt3, B2RYN3, Crebbp, Csf1, Dars1, Ep300, Eprs1, Gsk3b, Hint1, Iars1, Kars1, Kit, Kitlg, Lars1, Mapk1, Mapk3, Mark3, Mars1, Mitf, Qars1, Rars1, Rps6ka1, Sirt1, Sox10, Sumo1, Tbx3, Tnfsf11, Ube2i, Xpo1

These steps make up the pathway: Transcriptional and post-translational regulation of MITF-M expression and activity
Reactome R-RNO-9856649

Part of: MITF-M-regulated melanocyte development

PMID: 18786412, 21909283, 23615280, 31123060, 23858437, 37770430, 19527705, 18068699, 20460180, 32531202, 22186729, 25670789